Organism: Scopulibacillus darangshiensis. Proteins placed by automatic annotation (unreviewed entries).

Sub-pathway: FAD from FMN
Step 1 of 1: FAD synthase (EC 2.7.7.2). Genes: EV207_11062 (A0A4R2P635)
  FMN + ATP + H(+) = FAD + diphosphate [RHEA:17237]
Step 1 of 1: FAD synthase (EC 2.7.7.2); riboflavin kinase (EC 2.7.1.26). Genes: EV207_10441 (A0A4R2P7J2), EV207_106111 (A0A4R2P7N3)
  FMN + ATP + H(+) = FAD + diphosphate [RHEA:17237]
  riboflavin + ATP = FMN + ADP + H(+) [RHEA:14357]

Pathway: FAD biosynthesis (cofactor biosynthesis) in Scopulibacillus darangshiensis.
